2-deoxy-D-ribose 1-phosphate degradation in Anditalea andensis

Class: Carbohydrate degradation. Proteins placed by automatic annotation (unreviewed entries).

Sub-pathway: D-glyceraldehyde 3-phosphate and acetaldehyde from 2-deoxy-alpha-D-ribose 1-phosphate
Step 2 of 2: deoxyribose-phosphate aldolase (EC 4.1.2.4). Genes: deoC (EL17_19225, A0A074LE39)
  2-deoxy-D-ribose 5-phosphate = D-glyceraldehyde 3-phosphate + acetaldehyde [RHEA:12821]
